MapMan bin: Protein homeostasis > ubiquitin-proteasome system > 26S proteasome > 20S core particle > alpha-type components > component alpha type-3
Species: Populus trichocarpa
Database: MapMan bin assignment (PLAZA 5.0)
Identifier: 19.2.5.1.1.3
Parent bin: Protein homeostasis > ubiquitin-proteasome system > 26S proteasome > 20S core particle > alpha-type components

Genes assigned to this bin (2):
- LOC7458487 (proteasome subunit alpha type-4)
- LOC7453711 (proteasome subunit alpha type-4)
